Organism: Selaginella moellendorffii
Source: MapMan bin assignment (PLAZA 5.0)

Regulator protein (1):
SMO203G0093

Regulator protein (1):
SMO174G0095

MapMan bin: Cytoskeleton organisation > microfilament network > actin organisation
Identifier: 20.2.3
Parent bin: Cytoskeleton organisation > microfilament network
Child terms with annotated genes: Cytoskeleton organisation > microfilament network > actin organisation > regulator protein (SCAB) (1); Cytoskeleton organisation > microfilament network > actin organisation > regulator protein (CAP1) (1)
